A KEGG organism pathway
Organism: Micrococcus porci (Prokaryotes > Bacteria > Actinomycetota > Micrococcus)
Projected from a reference pathway through KEGG orthologs, so not all of it need apply to this organism.

Reactions:
  2-Oxo-2,3-dihydrofuran-5-acetate => 3-Oxoadipate. 2-Oxo-2,3-dihydrofuran-5-acetate + H2O <=> 3-Oxoadipate (R02991, EC 3.1.1.24). Catalysed by 3-oxoadipate enol-lactonase / 4-carboxymuconolactone decarboxylase: KW076_03920.
  Cyclohexane-1-carboxylate => trans-4-Hydroxycyclohexanecarboxylate. Cyclohexane-1-carboxylate + 2 Reduced ferredoxin + Oxygen + 2 H+ <=> trans-4-Hydroxycyclohexanecarboxylate + 2 Oxidized ferredoxin + H2O (R13327, EC 1.14.15.40). Catalysed by 3-phenylpropionate/trans-cinnamate dioxygenase ferredoxin reductase component: KW076_03600, KW076_04005.
  3-Oxoadipate => 3-Oxoadipyl-CoA. Succinyl-CoA + 3-Oxoadipate <=> Succinate + 3-Oxoadipyl-CoA (R02990, EC 2.8.3.6). Catalysed by 3-oxoadipate CoA-transferase, alpha subunit: KW076_03975; 3-oxoadipate CoA-transferase, beta subunit: KW076_03980.
  3-Oxoadipyl-CoA => Succinyl-CoA + Acetyl-CoA. Succinyl-CoA + Acetyl-CoA <=> CoA + 3-Oxoadipyl-CoA (R00829, EC 2.3.1.16). Catalysed by acetyl-CoA acyltransferase: KW076_04295.
  2-Carboxy-2,5-dihydro-5-oxofuran-2-acetate <=> 2-Oxo-2,3-dihydrofuran-5-acetate. 2-Carboxy-2,5-dihydro-5-oxofuran-2-acetate <=> 2-Oxo-2,3-dihydrofuran-5-acetate + CO2 (R03470, EC 4.1.1.44). Catalysed by 4-carboxymuconolactone decarboxylase: KW076_03925; 3-oxoadipate enol-lactonase / 4-carboxymuconolactone decarboxylase: KW076_03920.
  3-Hydroxypimeloyl-CoA => 3-Oxopimeloyl-CoA. 3-Hydroxypimeloyl-CoA + NAD+ <=> 3-Oxopimeloyl-CoA + NADH + H+ (R05305, EC 1.1.1.35). Catalysed by 3-hydroxyacyl-CoA dehydrogenase / enoyl-CoA hydratase / 3-hydroxybutyryl-CoA epimerase: KW076_03685.
  3-Oxopimeloyl-CoA => Glutaryl-CoA. 3-Oxopimeloyl-CoA + CoA <=> Glutaryl-CoA + Acetyl-CoA (R05586, EC 2.3.1.16). Catalysed by acetyl-CoA acyltransferase: KW076_04295.
  Glutaryl-CoA => Crotonoyl-CoA. Glutaryl-CoA + Electron-transferring flavoprotein <=> Crotonoyl-CoA + Reduced electron-transferring flavoprotein + CO2 (R02488, EC 1.3.8.6). Catalysed by glutaryl-CoA dehydrogenase: KW076_00335, KW076_00440, KW076_03695, KW076_04285.
  Crotonoyl-CoA => (S)-3-Hydroxybutanoyl-CoA. (S)-3-Hydroxybutanoyl-CoA <=> Crotonoyl-CoA + H2O (R03026, EC 4.2.1.17). Catalysed by enoyl-CoA hydratase: KW076_00470; 3-hydroxyacyl-CoA dehydrogenase / enoyl-CoA hydratase / 3-hydroxybutyryl-CoA epimerase: KW076_03685.
  (S)-3-Hydroxybutanoyl-CoA => Acetoacetyl-CoA. (S)-3-Hydroxybutanoyl-CoA + NADP+ <=> Acetoacetyl-CoA + NADPH + H+ (R01976, EC 1.1.1.157). Catalysed by 3-hydroxybutyryl-CoA dehydrogenase: KW076_03835, KW076_10510.
  Acetoacetyl-CoA => Acetyl-CoA. 2 Acetyl-CoA <=> CoA + Acetoacetyl-CoA (R00238, EC 2.3.1.16, 2.3.1.9). Catalysed by acetyl-CoA C-acetyltransferase: KW076_03650, KW076_03680, KW076_04295, KW076_08175, KW076_10485.

This pathway is Benzoate degradation - Micrococcus porci.
KEGG pathway mpor00362
Class: Metabolism > Xenobiotics biodegradation and metabolism
